Erythritol degradation in Cognatishimia activa

Class: Carbohydrate metabolism. Proteins placed by automatic annotation (unreviewed entries).

Member: L-erythrulose-1-phosphate isomerase (EC 5.3.1.33). Genes: tpiA (TA5114_02911, A0A0P1J2E0)
  L-erythrulose 1-phosphate = D-erythrulose 4-phosphate [RHEA:49588]
